FOXE3: predicted functional interactions
Reactome functional interaction network. Organism: Homo sapiens.

- FOXE3 has a predicted functional interaction (classifier score) with FOXD4 (0.89), FOXG1 (0.89), FOXI2 (0.89), FOXK1 (0.90), FOXK2 (0.90), FOXL1 (0.89), FOXS1 (0.89), GATA5 (0.89), HOXB6 (0.90), HOXC5 (0.88), HOXC8 (0.90), PHF10 (0.91), SOX1 (0.88), SOX21 (0.91), SPIB (0.90), SRY (0.88).